One subsystem of AGORA2 Selenomonas flueggei ATCC 43531, a genome-scale metabolic model of Selenomonas flueggei ATCC 43531, version 2.01: 39 reactions and 19 genes.

1. Adenylate Kinase, EC 2.7.4.3
   AMP + ATP ⇌ 2 ADP  (cytosol)
   Genes: HMPREF0908_RS08885

2. ADPribose Diphosphatase, EC 3.6.1.13
   ADPribose + Water → AMP + 2 proton + alpha-D-Ribose 5-phosphate  (cytosol)
   Genes: HMPREF0908_RS00440

3. Adenylosuccinate Synthase, EC 6.3.4.4
   L-aspartate + GTP + IMP → N6-(1,2-Dicarboxyethyl)-AMP + GDP + 2 proton + hydrogenphosphate  (cytosol)
   Genes: HMPREF0908_RS05755

4. 3, 5-Bisphosphate Nucleotidase, EC 3.1.3.7, 3.1.3.97
   Water + adenosine 3,5-bismonophosphate(4-) → AMP + hydrogenphosphate  (cytosol)

5. ATPcytidine 5-Phosphotransferase, EC 2.7.1.213, 2.7.1.48
   ATP + Cytidine → ADP + CMP + proton  (cytosol)
   Genes: HMPREF0908_RS00650

6. cytidine kinase (GTP), EC 2.7.1.213, 2.7.1.48
   Cytidine + GTP → CMP + GDP + proton  (cytosol)
   Genes: HMPREF0908_RS00650

7. Cytidylate Kinase (CMP), EC 2.7.4.14, 2.7.4.25
   ATP + CMP ⇌ ADP + CDP  (cytosol)
   Genes: HMPREF0908_RS01385 or HMPREF0908_RS02870 or HMPREF0908_RS03130

8. Nucleoside-Diphosphate Kinase (ATP:CDP), EC 2.7.4.6
   ATP + CDP ⇌ ADP + CTP  (cytosol)
   Genes: HMPREF0908_RS03965

9. ribonucleoside-triphosphate reductase (CTP), EC 1.17.4.2
   CTP + Reduced thioredoxin → dCTP + Water + Oxidized thioredoxin  (cytosol)
   Genes: HMPREF0908_RS07445 or HMPREF0908_RS04520

10. Nucleoside-Diphosphate Kinase (ATP:dCDP), EC 2.7.4.6
   ATP + dCDP ⇌ ADP + dCTP  (cytosol)
   Genes: HMPREF0908_RS03965

11. Cytidylate Kinase (dCMP), EC 2.7.4.13, 2.7.4.14, 2.7.4.25
   ATP + dCMP ⇌ ADP + dCDP  (cytosol)
   Genes: HMPREF0908_RS01385 or HMPREF0908_RS03130 or HMPREF0908_RS02870

12. Deoxyguanylate Kinase (dGMP:ATP), EC 2.7.4.12, 2.7.4.13, 2.7.4.8
   ATP + dGMP ⇌ ADP + dGDP  (cytosol)
   Genes: HMPREF0908_RS03915

13. Nucleoside-Diphosphate Kinase (ATP:dGDP), EC 2.7.4.6
   ATP + dGDP ⇌ ADP + dGTP  (cytosol)
   Genes: HMPREF0908_RS03965

14. Nucleoside triphosphate tripolyhydrolase, EC 3.1.5.1
   dGTP + Water → Deoxyguanosine + triphosphate(5-)  (cytosol)
   Genes: HMPREF0908_RS05150

15. adenylate kinase (Inorganic triphosphate), EC 2.7.4.3
   AMP + triphosphate(5-) ⇌ ADP + Diphosphate  (cytosol)
   Genes: HMPREF0908_RS08885

16. Deoxyuridine Phosphorylase, EC 2.4.2.1, 2.4.2.2, 2.4.2.3, 2.4.2.4
   Deoxyuridine + hydrogenphosphate ⇌ 2-Deoxy-D-ribose 1-phosphate + uracil  (cytosol)
   Genes: HMPREF0908_RS03135 or HMPREF0908_RS04495

17. IMP Dehydrogenase, EC 1.1.1.205
   Water + IMP + Nicotinamide adenine dinucleotide → proton + Nicotinamide adenine dinucleotide - reduced + Xanthosine 5-phosphate  (cytosol)
   Genes: HMPREF0908_RS00875

18. GMP Synthase, EC 6.3.5.2
   ATP + L-glutamine + Water + Xanthosine 5-phosphate → AMP + L-glutamate + GMP + 2 proton + Diphosphate  (cytosol)
   Genes: HMPREF0908_RS09595

19. Guanylate Kinase (GMP:ATP), EC 2.7.4.8
   ATP + GMP ⇌ ADP + GDP  (cytosol)
   Genes: HMPREF0908_RS03915

20. guanylate kinase (GMPdATP), EC 2.7.4.8
   dATP + GMP ⇌ dADP + GDP  (cytosol)
   Genes: HMPREF0908_RS03915

21. Nucleoside-Diphosphate Kinase (ATP:dADP), EC 2.7.4.6
   ATP + dADP ⇌ ADP + dATP  (cytosol)
   Genes: HMPREF0908_RS03965

22. ATP:AMP Phosphotransferase Ec:2.7.4.11
   ATP + dAMP(2-) ⇌ ADP + dADP  (cytosol)
   Genes: HMPREF0908_RS08885

23. Nucleoside-Diphosphate Kinase (ATP:GDP), EC 2.7.4.6
   ATP + GDP ⇌ ADP + GTP  (cytosol)
   Genes: HMPREF0908_RS03965

24. Nucleoside-Diphosphate Kinase (ATP:UDP), EC 2.7.4.6
   ATP + UDP ⇌ ADP + UTP  (cytosol)
   Genes: HMPREF0908_RS03965

25. CTP Synthase (NH3), EC 6.3.4.2
   ATP + Ammonium + UTP → ADP + CTP + 2 proton + hydrogenphosphate  (cytosol)
   Genes: HMPREF0908_RS02220

26. UTPcytidine 5-phosphotransferase, EC 2.7.1.48
   Cytidine + UTP → CMP + proton + UDP  (cytosol)
   Genes: HMPREF0908_RS00650

27. ribonucleoside-triphosphate reductase (UTP), EC 1.17.4.2
   Reduced thioredoxin + UTP → dUTP + Water + Oxidized thioredoxin  (cytosol)
   Genes: HMPREF0908_RS07445 or HMPREF0908_RS04520

28. Nucleoside-Diphosphate Kinase (ATP:dUDP), EC 2.7.4.6
   ATP + dUDP ⇌ ADP + dUTP  (cytosol)
   Genes: HMPREF0908_RS03965

29. Purine-Nucleoside Phosphorylase (Adenosine), EC 2.4.2.1
   Adenosine + hydrogenphosphate ⇌ Adenine + alpha-D-Ribose 1-phosphate  (cytosol)
   Genes: HMPREF0908_RS03135

30. adenine deaminase, EC 3.5.4.2
   Adenine + Water + proton → Hypoxanthine + Ammonium  (cytosol)
   Genes: HMPREF0908_RS06740

31. Purine-Nucleoside Phosphorylase (Xanthosine), EC 2.4.2.-, 2.4.2.1
   hydrogenphosphate + xanthosine ⇌ alpha-D-Ribose 1-phosphate + Xanthine  (cytosol)
   Genes: HMPREF0908_RS03135

32. ribonucleoside-triphosphate reductase (ATP), EC 1.17.4.2
   ATP + Reduced thioredoxin → dATP + Water + Oxidized thioredoxin  (cytosol)
   Genes: HMPREF0908_RS04520 or HMPREF0908_RS07445

33. ribonucleoside-triphosphate reductase (GTP), EC 1.17.4.2
   GTP + Reduced thioredoxin → dGTP + Water + Oxidized thioredoxin  (cytosol)
   Genes: HMPREF0908_RS04520 or HMPREF0908_RS07445

34. thymidylate synthase  (Flavin-dependent, NAD), EC 2.1.1.148
   dUMP + Flavin adenine dinucleotide reduced + 5,10-Methylenetetrahydrofolate → dTMP + Flavin adenine dinucleotide oxidized + 5,6,7,8-Tetrahydrofolate  (cytosol)

35. DTMP Kinase, EC 2.7.4.12, 2.7.4.13, 2.7.4.9
   ATP + dTMP → ADP + dTDP  (cytosol)
   Genes: HMPREF0908_RS08535

36. Nucleoside-Diphosphate Kinase (ATP:dTDP), EC 2.7.4.6
   ATP + dTDP ⇌ ADP + dTTP  (cytosol)
   Genes: HMPREF0908_RS03965

37. uridylate kinase (UMP), EC 2.7.4.22
   ATP + UMP → ADP + UDP  (cytosol)

38. ITPcytidine 5-phosphotransferase, EC 2.7.4.14
   Cytidine + ITP(3-) → CMP + proton + IDP(3-)  (cytosol)
   Genes: HMPREF0908_RS02870 or HMPREF0908_RS03130 or HMPREF0908_RS01385

39. Nucleoside-Diphosphate Kinase (ATP:IDP), EC 2.7.4.6
   ATP + IDP(3-) ⇌ ADP + ITP(3-)  (cytosol)
   Genes: HMPREF0908_RS03965

Subsystem: Nucleotide interconversion